Ligand: CCL20
Organism: Equus caballus

Receptors in cell-cell communication lists:
1. ACKR4: listed by ConnectomeDB2025; inferred from the human pair; PMID 32480426, 32533638
2. CCR6: listed by ConnectomeDB2025; inferred from the human pair; PMID 10521347, 12081481, 9169459, 9223454, 9294137
3. CXCR3: listed by ConnectomeDB2025; inferred from the human pair; PMID 9660793